altered nucleotide excision repair pathway
Ictidomys tridecemlineatus, Rat Genome Database Pathway Ontology annotations

A nucleotide excision repair pathway that deviates from what its normal course should be. Defects in this repair pathway have been associated with cancer and premature aging.

Identifier: PW:0001359
Parent terms: is a nucleotide excision repair pathway; is a altered single-strand DNA repair pathway
Evidence codes: ISO sequence orthology

Genes annotated directly (9):
- Ddb1 (damage specific DNA binding protein 1): ISO PMID:22824526
- Ercc3 (ERCC excision repair 3, TFIIH core complex helicase subunit): ISO PMID:22824526
- Ercc5 (ERCC excision repair 5, endonuclease): ISO PMID:22824526
- Ercc2 (ERCC excision repair 2, TFIIH core complex helicase subunit): ISO PMID:22824526
- Ercc4 (ERCC excision repair 4, endonuclease catalytic subunit): ISO PMID:22824526; ISO PMID:24004570
- Ercc6 (ERCC excision repair 6, chromatin remodeling factor): ISO PMID:22824526
- Ercc8 (ERCC excision repair 8, CSA ubiquitin ligase complex subunit): ISO PMID:22824526
- Xpc (XPC complex subunit, DNA damage recognition and repair factor): ISO PMID:22824526
- Xpa (XPA, DNA damage recognition and repair factor): ISO PMID:22824526
